Lipoprotein biosynthesis (diacylglyceryl transfer) in Caminicella sporogenes DSM 14501

Class: Protein modification. Proteins placed by automatic annotation (unreviewed entries).

Member: phosphatidylglycerol--prolipoprotein diacylglyceryl transferase (EC 2.5.1.145). Genes: lgt (SAMN02745883_00025, A0A1M6L0K2)
  L-cysteinyl-[prolipoprotein] + a 1,2-diacyl-sn-glycero-3-phospho-(1'-sn-glycerol) = an S-1,2-diacyl-sn-glyceryl-L-cysteinyl-[prolipoprotein] + sn-glycerol 1-phosphate + H(+) [RHEA:56712]
